External stimuli response > pathogen > effector-triggered immunity (ETI) network > RIN4-RPM1 immune signalling > RIN4-regulatory factor (GCN4)
Beta vulgaris, MapMan bin assignment (PLAZA 5.0)

Identifier: 26.9.2.2.4
Parent bin: External stimuli response > pathogen > effector-triggered immunity (ETI) network > RIN4-RPM1 immune signalling

Genes assigned to this bin (1):
- EL10Ac5g10535
